A KEGG organism pathway
Organism: Candidatus Vallotiella hemipterorum (Prokaryotes > Bacteria > Betaproteobacteria > Vallotiella)
Genes are placed on KEGG's reference pathway by orthology. The organism may not use every step.

## Reactions
L-Tyrosine <=> 3-(4-Hydroxyphenyl)pyruvate. L-Tyrosine + 2-Oxoglutarate <=> 3-(4-Hydroxyphenyl)pyruvate + L-Glutamate (R00734, EC 2.6.1.57, 2.6.1.9). Catalysed by histidinol-phosphate aminotransferase: hisC1 (MYVALT_E_00450); aromatic-amino-acid transaminase: tyrB (MYVALT_H_00030).

Name of this pathway: Novobiocin biosynthesis - Candidatus Vallotiella hemipterorum
KEGG pathway vtr00401
Class: Metabolism > Biosynthesis of other secondary metabolites
